Pathway: Taurine and hypotaurine metabolism - Piscirickettsia salmonis
KEGG pathway psal00430
Organism: Piscirickettsia salmonis (Prokaryotes > Bacteria > other Gammaproteobacteria > Piscirickettsia)
The steps and any description are KEGG's general ones. This genome's genes are matched to them by orthology.
Class: Metabolism > Metabolism of other amino acids

## Reactions
- L-Glutamate => 2-Oxoglutarate. L-Glutamate + NAD+ + H2O <=> 2-Oxoglutarate + Ammonia + NADH + H+ (R00243, EC 1.4.1.2). Catalysed by glutamate dehydrogenase: PSLF89_2806.
- Taurine => 5-L-Glutamyl-taurine. (5-L-Glutamyl)-peptide + Taurine <=> Peptide + 5-L-Glutamyl-taurine (R01687, EC 2.3.2.2). Catalysed by gamma-glutamyltranspeptidase / glutathione hydrolase: ggt (PSLF89_1954).
- L-Alanine <=> Pyruvate. L-Alanine + NAD+ + H2O <=> Pyruvate + Ammonia + NADH + H+ (R00396, EC 1.4.1.1). Catalysed by alanine dehydrogenase: PSLF89_2154.
